Organism: Calidifontibacillus erzurumensis. Proteins placed by automatic annotation (unreviewed entries).

Sub-pathway: phosphatidylglycerol from CDP-diacylglycerol
Step 1 of 2: CDP-diacylglycerol--glycerol-3-phosphate 1-phosphatidyltransferase (EC 2.7.8.5). Genes: pgsA (HR057_04965, A0A8J8GDF0)
  a CDP-1,2-diacyl-sn-glycerol + sn-glycerol 3-phosphate = a 1,2-diacyl-sn-glycero-3-phospho-(1'-sn-glycero-3'-phosphate) + CMP + H(+) [RHEA:12593]

Pathway: phosphatidylglycerol biosynthesis (phospholipid metabolism) in Calidifontibacillus erzurumensis.
